Coenzyme A biosynthesis in Rhizobacter koreensis

Class: Cofactor biosynthesis. Proteins placed by automatic annotation (unreviewed entries).

Sub-pathway: CoA from (R)-pantothenate
Step 1 of 5: pantothenate kinase (EC 2.7.1.33). Genes: coaX (HQN59_12010, A0A7Y6TX00)
  (R)-pantothenate + ATP = (R)-4'-phosphopantothenate + ADP + H(+) [RHEA:16373]
Step 3 of 5: phosphopantothenoylcysteine decarboxylase (EC 4.1.1.36); phosphopantothenate--cysteine ligase (CTP) (EC 6.3.2.5). Genes: coaBC (HQN59_04600, A0A7Y6NKS8)
  N-[(R)-4-phosphopantothenoyl]-L-cysteine + H(+) = (R)-4'-phosphopantetheine + CO2 [RHEA:16793]
  (R)-4'-phosphopantothenate + L-cysteine + CTP = N-[(R)-4-phosphopantothenoyl]-L-cysteine + CMP + diphosphate + H(+) [RHEA:19397]
Step 4 of 5: pantetheine-phosphate adenylyltransferase (EC 2.7.7.3). Genes: coaD (HQN59_12895, A0A7Y6NNX2)
  (R)-4'-phosphopantetheine + ATP + H(+) = 3'-dephospho-CoA + diphosphate [RHEA:19801]
Step 5 of 5: dephospho-CoA kinase (EC 2.7.1.24). Genes: coaE (HQN59_07815, A0A7Y6NM81)
  3'-dephospho-CoA + ATP = ADP + CoA + H(+) [RHEA:18245]
